A KEGG organism pathway
Organism: Chionomys nivalis (European snow vole) (Eukaryotes > Animals > Mammals > Rodents)
The steps and any description are KEGG's general ones. This genome's genes are matched to them by orthology.
Only part of this genome's gene assignments is listed here.

[Interactions and regulation (reference wiring, genes placed by orthology)]
Key: -> activation, -| inhibition, => induced expression, =| repressed expression, --- binding, -+- dissociation, ..> indirect effect, -/- lost interaction, ... state change.
Ret/Ncoa4/130883760 [NCOA4] ..> Hras/Kras/Nras
Hras/Kras/Nras -> Braf
Braf -> Map2k1 (phosphorylation)
Map2k1 -> Mapk1/Mapk3 (phosphorylation)
Ntrk1 group (Ntrk1, Tpm3, Tpr, Tfg, 130871561 [TPM3]) ..> Hras/Kras/Nras
Pparg/Pax8 --- Rxra/Rxrg
Tp53 -/- Cdkn1a; Gadd45a group (Gadd45a, Gadd45g, 130875969 [GADD45], 130875973 [GADD45]); Bax; Bak1; Ddb2; Polk
Ctnnb1 -+- Cdh1
Ctnnb1 -> Tcf7/Tcf7l2/Lef1
Tcf7/Tcf7l2/Lef1 => Myc; Ccnd1

[Genes]
Ctnnb1 (130873966): catenin beta 1 [K02105]
Bax (130868963): apoptosis regulator BAX [K02159]
Tcf7 (130877513): transcription factor 7 [K02620]
Hras (130879458): GTPase HRas [K02833]
Ntrk1 (130889504): neurotrophic tyrosine kinase receptor type 1 [K03176; EC 2.7.10.1]
Polk (130887596): DNA polymerase kappa [K03511; EC 2.7.7.7]
Braf (130870539): B-Raf proto-oncogene serine/threonine-protein kinase [K04365; EC 2.7.11.1]
Map2k1 (130872680): mitogen-activated protein kinase kinase 1 [K04368; EC 2.7.12.2]
Mapk1 (130870805): mitogen-activated protein kinase 1/3 [K04371; EC 2.7.11.24]
Mapk3 (130879475): mitogen-activated protein kinase 1/3 [K04371; EC 2.7.11.24]
Myc (130888735): Myc proto-oncogene protein [K04377]
130875969: growth arrest and DNA-damage-inducible protein [K04402]
130875973: growth arrest and DNA-damage-inducible protein [K04402]
Gadd45a (130878109): growth arrest and DNA-damage-inducible protein [K04402]
Gadd45g (130885943): growth arrest and DNA-damage-inducible protein [K04402]
Tp53 (130878343): tumor protein p53 [K04451]
Tcf7l2 (130879157): transcription factor 7-like 2 [K04491]
Lef1 (130889496): lymphoid enhancer-binding factor 1 [K04492]
Ccnd1 (130880652): G1/S-specific cyclin-D1 [K04503]
Ret (130874266): proto-oncogene tyrosine-protein kinase Ret [K05126; EC 2.7.10.1]
Cdh1 (130863756): cadherin 1, type 1, E-cadherin [K05689]
Cdkn1a (130861908): cyclin-dependent kinase inhibitor 1A [K06625]
Kras (130872316): GTPase KRas [K07827]
Nras (130889791): GTPase NRas [K07828]
Rxra (130864641): retinoid X receptor alpha [K08524]
Rxrg (130874449): retinoid X receptor gamma [K08526]
Pparg (130873002): peroxisome proliferator-activated receptor gamma [K08530]
Ncoa4 (130875104): nuclear receptor coactivator 4 [K09289]
130883760: nuclear receptor coactivator 4 [K09289]
130871561: tropomyosin 3 [K09290]
Tpm3 (130890154): tropomyosin 3 [K09290]
Tpr (130875227): nucleoprotein TPR [K09291]
Tfg (130871857): protein TFG [K09292]
Pax8 (130864520): paired box protein 8 [K09293]
Ddb2 (130881215): DNA damage-binding protein 2 [K10140]
Bak1 (130862445): Bcl-2 homologous antagonist/killer [K14021]

This pathway is Thyroid cancer - Chionomys nivalis (European snow vole).
KEGG pathway cnl05216
Class: Human Diseases > Cancer: specific types

Thyroid cancer is the most common endocrine malignancy and accounts for the majority of endocrine cancer- related deaths each year. More than 95% of thyroid carcinomas are derived from follicular cells. Their behavior varies from the indolent growing, well-differentiated papillary and follicular carcinomas (PTC and FTC, respectively) to the extremely aggressive undifferentiated carcinoma (UC). Somatic rearrangements of RET and TRK are almost exclusively found in PTC and may be found in early stages. The most distinctive molecular features of FTC are the prominence of aneuploidy and the high prevalence of RAS mutations and PAX8-PPAR{gamma} rearrangements. p53 seems to play a crucial role in the dedifferentiation process of thyroid carcinoma.
